Pyruvate fermentation to lactate in Glaciihabitans tibetensis

Class: Fermentation. Proteins placed by automatic annotation (unreviewed entries).

Sub-pathway: (S)-lactate from pyruvate
Step 1 of 1: L-lactate dehydrogenase (EC 1.1.1.27). Genes: ldh (B0I08_102153, A0A2T0VGZ8)
  (S)-lactate + NAD(+) = pyruvate + NADH + H(+) [RHEA:23444]
